One subsystem of Path2Models BMID000000141691, a genome-scale metabolic model of Rickettsia peacockii (strain Rustic): 10 reactions and 4 genes.
The model assigns no subsystems; reactions are grouped by the KEGG pathway of their KEGG reaction, so a group may be only a fragment of its pathway. Arrows are two-way because the pipeline did not curate directions.

1. Succinate-semialdehyde:NADP+ oxidoreductase, EC 1.2.1.16, 1.2.1.79
   2 H(+) + succinate(2-) + NADPH <-> 4-oxobutanoate + H2O + NADP(+)  (intracellular)
   Genes: RPR_00540

2. L-Glutamate:NADP+ oxidoreductase (transaminating), EC 1.4.1.13
   H(+) + 2-oxoglutarate + L-glutamine zwitterion + NADPH <-> NADP(+) + 2 L-glutamate  (intracellular)
   Genes: RPR_02700 or RPR_03130

3. L-Aspartate:2-oxoglutarate aminotransferase, EC 2.6.1.1
   oxaloacetate + L-glutamate <-> 2-oxoglutarate + L-aspartate(1-)  (intracellular)
   Genes: RPR_02700

4. L-glutamate:NAD+ oxidoreductase (deaminating), EC 1.4.1.2, 1.4.1.3, 1.4.1.4
   H2O + NAD(+) + L-glutamate <-> H(+) + NADH(2-) + NH4(+) + 2-oxoglutarate  (intracellular)
   Genes: RPR_03130 or RPR_02700

5. L-glutamate:NAD+ oxidoreductase (transaminating), EC 1.4.1.14
   H(+) + NADH(2-) + 2-oxoglutarate + L-glutamine zwitterion <-> NAD(+) + 2 L-glutamate  (intracellular)
   Genes: RPR_02700 or RPR_03130

6. L-Glutamate:ammonia ligase (ADP-forming), EC 6.3.1.2
   H(+) + L-glutamine zwitterion + ADP + phosphate <-> NH4(+) + ATP + L-glutamate  (intracellular)
   Genes: RPR_00245

7. L-Glutamine amidohydrolase, EC 1.4.1.13, 1.4.7.1, 3.5.1.2, 3.5.1.38, 4.3.3.6, 6.3.5.4, 6.3.5.5
   H2O + L-glutamine zwitterion <-> NH4(+) + L-glutamate  (intracellular)
   Genes: RPR_00245

8. L-Glutamate:NADP+ oxidoreductase (deaminating), EC 1.4.1.13, 1.4.1.2, 1.4.1.3, 1.4.1.4
   H2O + NADP(+) + L-glutamate <-> H(+) + NH4(+) + 2-oxoglutarate + NADPH  (intracellular)
   Genes: RPR_02700 or RPR_03130

9. L-Alanine:2-oxoglutarate aminotransferase, EC 2.6.1.2
   pyruvate + L-glutamate <-> 2-oxoglutarate + L-alanine zwitterion  (intracellular)
   Genes: RPR_02700

10. Succinate-semialdehyde:NAD+ oxidoreductase, EC 1.2.1.16, 1.2.1.24
   2 H(+) + NADH(2-) + succinate(2-) <-> 4-oxobutanoate + H2O + NAD(+)  (intracellular)
   Genes: RPR_00540

Genes: RPR_02700, RPR_00540, RPR_03130, RPR_00245

Subsystem: Alanine, aspartate and glutamate metabolism